CDP-diacylglycerol biosynthesis in Adineta ricciae

Class: Phospholipid metabolism. Proteins placed by automatic annotation (unreviewed entries).

Sub-pathway: CDP-diacylglycerol from sn-glycerol 3-phosphate
Step 3 of 3: phosphatidate cytidylyltransferase (EC 2.7.7.41). Genes: XAT740_LOCUS37730 (A0A815QQN6), XAT740_LOCUS41941 (A0A815VMC5), XAT740_LOCUS44128 (A0A815Y860), XAT740_LOCUS44256 (A0A815YCY8), XAT740_LOCUS61643 (A0A816HEQ5)
  a 1,2-diacyl-sn-glycero-3-phosphate + CTP + H(+) = a CDP-1,2-diacyl-sn-glycerol + diphosphate [RHEA:16229]

Not placed at a step:
Other members. Genes: XAT740_LOCUS60385 (A0A816H0Q8)
